Glutathione metabolism in Polaribacter pectinis

Class: Sulfur metabolism. Proteins placed by automatic annotation (unreviewed entries).

Member: gamma-glutamyltransferase (EC 2.3.2.2); glutathione gamma-glutamate hydrolase (EC 3.4.19.13). Genes: ggt (H9W90_02510, A0A7G9LBK7)
  an N-terminal (5-L-glutamyl)-[peptide] + an alpha-amino acid = 5-L-glutamyl amino acid + an N-terminal L-alpha-aminoacyl-[peptide] [RHEA:23904]
  glutathione + H2O = L-cysteinylglycine + L-glutamate [RHEA:28807]
  an S-substituted glutathione + H2O = an S-substituted L-cysteinylglycine + L-glutamate [RHEA:59468]
